Organism: Streptomyces glaucescens. Proteins placed by automatic annotation (unreviewed entries).

Sub-pathway: N-formimidoyl-L-glutamate from L-histidine
Step 1 of 3: histidine ammonia-lyase (EC 4.3.1.3). Genes: hutH (SGLAU_21265, A0A089XE60)
  L-histidine = trans-urocanate + NH4(+) [RHEA:21232]
Step 2 of 3: urocanate hydratase (EC 4.2.1.49). Genes: hutU (SGLAU_13970, A0A089XA63)
  4-imidazolone-5-propanoate = trans-urocanate + H2O [RHEA:13101]
Step 3 of 3: imidazolonepropionase (EC 3.5.2.7). Genes: hutI (SGLAU_13955, A0A089X6H0)
  4-imidazolone-5-propanoate + H2O = N-formimidoyl-L-glutamate [RHEA:23660]

Pathway: L-histidine degradation into L-glutamate (amino-acid degradation) in Streptomyces glaucescens.
